Multi-process regulation > circadian clock system > light-dependent circadian clock regulator (XCT)
Citrus clementina, MapMan bin assignment (PLAZA 5.0)

Identifier: 27.1.9
Parent bin: Multi-process regulation > circadian clock system

Genes assigned to this bin (1):
- LOC18034568 (protein XAP5 CIRCADIAN TIMEKEEPER)
